starch biosynthesis

Organism: Solanum tuberosum
Source: PotatoCyc table of 20230103 (computationally predicted pathway/genome database)

Identifier: PWY-622
Pathway class: Glycogen and Starch Biosynthesis
Linked pathways: 3-phospho-D-glycerate -> Calvin-Benson-Bassham cycle; β-D-fructofuranose 6-phosphate -> Calvin-Benson-Bassham cycle; starch -> starch degradation II
Expected taxonomic range: Rhodophyta; Cyanobacteriota; Viridiplantae
Evidence in the reference record: experimental
References: PMID 10929100, 18400487, 23393426, 18815382, 11208806, 21185717, 12239416

Summary (from the reference record of this pathway):
General Background Glycogen and starch, megadalton-sized glucose polymers, are the major reservoir of readily available energy and carbon compounds in most living organisms, ranging from archaea, eubacteria and yeasts, up to higher eukaryotes including plants and animals. Only parasites seem to lack enzymes for the metabolism of these compounds [PMID 12175798]. The linkages between the glucose units in glycogen are comprised of approximately 90% α-1,4 linkages, with the remainder being α-1,6 branch glucosyl linkages. The average chain length is about 12 to 14 glucose units. T he structure of starch in higher plants differs from that of glycogen in animals and bacteria in that amylopectin, a major component of starch, has a highly organized structure designated as tandem-cluster structure, in which the structural unit clusters are tandem-linked to form amylopectin molecules. The tandem-cluster structure of amylopectin is considered to be synthesized by concerted reactions catalyzed by three classes of enzymes, i.e. starch synthase, starch branching enzyme and starch debranching enzyme, each of which is composed of multiple isozymes having different contribution to the cluster structure. In contrast, it is generally accepted that glycogen can be synthesized by a single form of glycogen synthase and glycogen branching enzyme in animals and bacteria. Glycogen and starch synthases are classified in two large and distinct famillies: the mammalian and yeast enzymes utilize UDP-α-D-glucose as the glucosyl group donor (see glycogen biosynthesis), while bacterial and plant enzymes prefer ADP-α-D-glucose (see glycogen biosynthesis I (from ADP-D-Glucose) and starch biosynthesis). It has been reported that cyanobacteria synthesize glycogen while red algae produce floridean-starch with structure that is intermediate between starch and glycogen, and that green algae accumulate amylopectin-like polysaccharides. However, some cyanobacteria have distinct α-polyglucans (which were designated as semi-amylopectin), making them a transition point between glycogen and starch biosynthesis [PMID 15695453]. About This Pathway Starch is an α-glucan. Its counter part in animals is glycogen. There are two types of starch: amylose and amylopectin. Amylose contains up to several thousand α-glucosyl units linked almost exclusively in α(1->4) linkage with very few branches of α(1->6) linkage. Amylose accounts for 30% of starch. Amylopectin, on the other hand is a much more branched molecule and contains up to several million glucosyl residues. Amylopectin accounts for 70% of starch. Starch is synthesized in plastids, including chloroplasts in photosynthetic tissues and amyloplasts in non-photosynthetic tissues such as seeds, roots, and tubers. Starch synthesized in chloroplasts of photosynthetic tissues is degraded to hexoses during the dark period. The derived hexoses are exported to the cytosol and used in sucrose synthesis. But the majority of hexoses derived from starch degradation are converted to triose phosphate which is then transported to the cytosol for sucrose synthesis. Sucrose can be readily transported to non-photosynthetic tissues to support plant growth or for starch synthesis in amyloplasts. The starch biosynthesis pathway depicted here includes both chloroplast and amyloplast pathways. The starting point for chloroplast pathway is fructose-6-phosphate, a product of photosynthetic carbon fixation. The starting point for amyloplast pathway is glucose-1-phosphate, a product of sucrose degradation. Studies from potato, pea, and maize indicate that glucose-6-phosphate, in addition to glucose-1-phosphate, can be imported into the amyloplast and can serve as the starting point for starch biosynthesis [PMID 10929100].

Reaction steps:
1. β-D-fructofuranose 6-phosphate <=> α-D-glucose 6-phosphate (EC 5.3.1.9; PGLUCISOM-RXN)
   enzyme: glucose-6-phosphate isomerase, encoded by Soltu.DM.01G012610, Soltu.DM.04G030730, Soltu.DM.12G030200
2. D-glucopyranose 6-phosphate <=> α-D-glucopyranose 1-phosphate (EC 5.4.2.2; PHOSPHOGLUCMUT-RXN)
   enzyme: α-phosphoglucomutase, encoded by pgm II
   enzyme: phosphoglucomutase, encoded by Soltu.DM.03G016410, Soltu.DM.03G016420, Soltu.DM.04G000070, Soltu.DM.04G015010, Soltu.DM.05G013630, Soltu.DM.07G015450, Soltu.DM.07G015460
3. H+ + α-D-glucopyranose 1-phosphate + ATP => ADP-α-D-glucose + diphosphate (EC 2.7.7.27; GLUC1PADENYLTRANS-RXN)
   enzyme: ADP-glucose pyrophosphorylase, encoded by STGLS, STGLL
   enzyme: glucose-1-phosphate adenylyltransferase, encoded by Soltu.DM.01G024440, Soltu.DM.01G049590, Soltu.DM.01G051470, Soltu.DM.07G010140, Soltu.DM.07G022290, Soltu.DM.08G006240, Soltu.DM.12G028820
4. ADP-α-D-glucose + a (1→4)-α-D-glucan => ADP + a (1→4)-α-D-glucan (EC 2.4.1.21; GLYCOGENSYN-RXN)
   enzyme: starch synthase, encoded by SSI, SSII, SSIII
   enzyme: glycogen synthase, encoded by Soltu.DM.02G014060, Soltu.DM.02G020170, Soltu.DM.02G027020, Soltu.DM.02G031690, Soltu.DM.03G022350, Soltu.DM.07G013620, Soltu.DM.07G013630
5. a (1→4)-α-D-glucan => a (1,6)-α-D-glucosyl-(1,4)-α-glucan (EC 2.4.1.18; RXN-14371)
   enzyme: starch branching enzyme, encoded by SBEI, SBEII
6. n (1,6)-α-D-glucosyl-(1,4)-α-glucan + n H2O => n maltooligosaccharide + n (1,6)-α-D-glucosyl-(1,4)-α-glucan (EC 3.2.1.68; RXN-14380)
   no enzyme is linked to this step in the database
7. n (1,6)-α-D-glucosyl-(1,4)-α-glucan => n amylopectin (RXN-14374; location: chloroplast stroma)
   no enzyme is linked to this step in the database
8. ADP-α-D-glucose + n (1→4)-α-D-glucan => ADP + n α-amylose (EC 2.4.1.242; RXN-14378)
   no enzyme is linked to this step in the database
   follows step 4
9. n α-amylose => n amylopectin (EC 2.4.1.18; RXN-14372)
   no enzyme is linked to this step in the database
10. n amylopectin + α-amylose => n starch (RXN-14373)
   no enzyme is linked to this step in the database
   follows step 8, 7

Genes (32): Soltu.DM.01G012610, Soltu.DM.04G030730, Soltu.DM.12G030200, pgm II, Soltu.DM.03G016410, Soltu.DM.03G016420, Soltu.DM.04G000070, Soltu.DM.04G015010, Soltu.DM.05G013630, Soltu.DM.07G015450, Soltu.DM.07G015460, STGLS, STGLL, Soltu.DM.01G024440, Soltu.DM.01G049590, Soltu.DM.01G051470, Soltu.DM.07G010140, Soltu.DM.07G022290, Soltu.DM.08G006240, Soltu.DM.12G028820, SSI, SSII, SSIII, Soltu.DM.02G014060, Soltu.DM.02G020170, Soltu.DM.02G027020, Soltu.DM.02G031690, Soltu.DM.03G022350, Soltu.DM.07G013620, Soltu.DM.07G013630, SBEI, SBEII
